# Chemokine signaling pathway - Mus musculus (house mouse)
KEGG pathway mmu04062
Organism: Mus musculus (house mouse) (Eukaryotes > Animals > Mammals > Rodents)
Class: Organismal Systems > Immune system

Inflammatory immune response requires the recruitment of leukocytes to the site of inflammation upon foreign insult. Chemokines are small chemoattractant peptides that provide directional cues for the cell trafficking and thus are vital for protective host response. In addition, chemokines regulate plethora of biological processes of hematopoietic cells to lead cellular activation, differentiation and survival. The chemokine signal is transduced by chemokine receptors (G-protein coupled receptors) expressed on the immune cells. After receptor activation, the alpha- and beta-gamma-subunits of G protein dissociate to activate diverse downstream pathways resulting in cellular polarization and actin reorganization. Various members of small GTPases are involved in this process. Induction of nitric oxide and production of reactive oxygen species are as well regulated by chemokine signal via calcium mobilization and diacylglycerol production.

Interactions and regulation
* Key: -> activation, -| inhibition, => induced expression, =| repressed expression, --- binding, -+- dissociation, ..> indirect effect, -/- lost interaction, ... state change.
* Ccl27al group (Ccl27al, Ccl27b, Gm20878, Ccl21b, Ccl21e, Ccl21f, Ccl21d, Gm21586, Cxcl1, Cxcl10, Xcl1, Cxcl9, Ccl21a, Ccl1, Ccl11, Ccl12, Ccl17, Ccl2, Ccl20, Ccl22, Ccl25, Ccl27a, Ccl3, Ccl4, Ccl5, Ccl6, Ccl7, Ccl8, Ccl9, Cxcl15, Cxcl2, Cxcl5, Cx3cl1, Cxcl12, Ccl19, Cxcl3, Ccl26, Cxcl13, Cxcl11, Ccl24, Pf4, Ccl28, Cxcl14, Ppbp, Gm21953, Cxcl16) -> Cxcr5 group (Cxcr5, Ccr6, Cxcr2, Cxcr3, Cxcr4, Ccr1, Ccr9, Ccr1l1, Ccr3, Ccr2, Ccr4, Ccr5, Ccr7, Ccr8, Ccr10, Cx3cr1, Cxcr1, Xcr1, Cxcr6) (binding/association)
* Cxcr5 group -> Jak2/Jak3; Gnai1/Gnai2/Gnai3
* Cxcr5 group is linked to Gnaq (relation type not given)
* Jak2/Jak3 -> Stat1 group (Stat1, Stat2, Stat3, Stat5b) (phosphorylation)
* Gnai1/Gnai2/Gnai3 -| Adcy4 group (Adcy4, Adcy3, Adcy6, Adcy7, Adcy8, Adcy9, Adcy2, Adcy5, Adcy1)
* Gnai1/Gnai2/Gnai3 -> Fgr group (Fgr, Hck, Lyn, Src)
* Gnai1/Gnai2/Gnai3 -+- Gng14 group (Gng14, Gnb1, Gnb2, Gnb3, Gnb4, Gnb5, Gngt1, Gng10, Gng12, Gng2, Gng3, Gng4, Gng5, Gng7, Gng8, Gngt2, Gng13, Gng11)
* Adcy4 group -> Prkaca/Prkacb via 3',5'-Cyclic AMP
* Gng14 group -> Prex1; Pik3ca group (Pik3ca, Pik3cd, Pik3r1, Pik3r2, Pik3r3, Pik3cb); Plcb1 group (Plcb1, Plcb2, Plcb3, Plcb4, Plcg1, Plcg2)
* Pik3ca group -> Hras/Kras/Nras; Prkcz (indirect effect)
* Pik3ca group -> Akt1/Akt2/Akt3; Prex1 via Phosphatidylinositol-3,4,5-trisphosphate
* Pik3ca group -> Itk
* Pik3ca group -> Ptk2 (phosphorylation)
* Prkcz -> Mapk1/Mapk3
* Hras/Kras/Nras -> Braf/Raf1
* Braf/Raf1 -> Map2k1 (phosphorylation)
* Map2k1 -> Mapk1/Mapk3 (phosphorylation)
* Prex1 -> Rac3/Rac1/Rac2
* Rac3/Rac1/Rac2 -> Pak1 (indirect effect)
* Akt1/Akt2/Akt3 ..> Chuk/Ikbkb/Ikbkg (phosphorylation)
* Akt1/Akt2/Akt3 -| Gsk3b/Gsk3a; Foxo3 (phosphorylation)
* Chuk/Ikbkb/Ikbkg phosphorylates Nfkbia/Nfkbib
* Nfkbia/Nfkbib -+- Nfkb1/Rela
* Itk -> Vav1/Vav2/Vav3
* Vav1/Vav2/Vav3 -> Rac3/Rac1/Rac2; Rhoa/4930544G11Rik
* Vav1/Vav2/Vav3 -> Cdc42 (indirect effect)
* Cdc42 -> Pak1; Was; the complex of Pard3 + Prkcz + Tiam1
* Rhoa/4930544G11Rik -> Rock1/Rock2
* Ptk2 -> Pxn (phosphorylation)
* Ptk2 --- Bcar1
* Bcar1 --- Crk/Crkl
* Plcb1 group -> D-myo-Inositol 1,4,5-trisphosphate
* Plcb1 group -> Prkcb/Prkcd via Diacylglycerol
* Prkcb/Prkcd -> Ncf1; Ptk2b (indirect effect)
* Ptk2b -> the complex of Ptk2 + Crk/Crkl + Bcar1 + Pxn
* Fgr group -> Shc1 group (Shc1, Shc3, Shc2, Shc4); Itk
* Fgr group -> Pik3ca group; the complex of Dock2 + Elmo1; Ptk2b; Ptk2 (phosphorylation)
* Fgr group is linked to Pik3r6/Pik3cg/Pik3r5 (relation type not given)
* Shc1 group --- Grb2
* Grb2 --- Sos1/Sos2
* Sos1/Sos2 -> Hras/Kras/Nras (indirect effect)
* Pik3r6/Pik3cg/Pik3r5 is linked to Phosphatidylinositol-3,4,5-trisphosphate (relation type not given)
* Pik3r6/Pik3cg/Pik3r5 is linked to Itk, Ptk2, Hras/Kras/Nras and Prkcz (relation type not given)
* the complex of Dock2 + Elmo1 -> Rac3/Rac1/Rac2
* Ptk2b --- Pxn; Crk/Crkl
* Gnaq is linked to Plcb1 group (relation type not given)
* Grk2 group (Grk2, Grk4, Grk5, Grk1, Grk6, Grk3) phosphorylates Cxcr5 group
* Tiam1 -> Rac3/Rac1/Rac2
* Arrb1/Arrb2 --- Cxcr5 group
* Diacylglycerol -> Rasgrp2 (indirect effect)
* Rasgrp2 -> Rap1a/Rap1b
* Rap1a/Rap1b -> Cdc42 (indirect effect)
* Calcium cation -> Rasgrp2 (indirect effect)
* Calcium cation -> Prkcb/Prkcd

Genes
* Ccl27al (100039863): chemokine (C-C motif) ligand 27b isoform 2 precursor [K16598]
* Ccl27b (100040048): chemokine (C-C motif) ligand 27b isoform 2 precursor [K16598]
* Gm20878 (100041579): C-C motif chemokine 27-like [K16598]
* Ccl21b (100042493): C-C motif chemokine 21b isoform 1 precursor [K16062]
* Gng5c (100043318): G protein subunit gamma 5C [K04542]
* Gng14 (100503710): putative guanine nucleotide-binding protein G(I)/G(S)/G(O) subunit gamma-14 [K04347]
* Ccl21e (100504239): C-C motif chemokine 21b precursor [K16062]
* Ccl21f (100504346): C-C motif chemokine 21b precursor [K16062]
* Ccl21d (100862177): C-C motif chemokine 21b precursor [K16062]
* Gm21586 (100862247): C-C motif chemokine 27-like [K16598]
* Gm3785 (102633809): guanine nucleotide-binding protein G(I)/G(S)/G(O) subunit gamma-5 [K04542]
* Adcy4 (104110): adenylate cyclase type 4 [K08044; EC 4.6.1.1]
* Adcy3 (104111): adenylate cyclase type 3 isoform 1 [K08043; EC 4.6.1.1]
* Pik3r6 (104709): phosphoinositide 3-kinase regulatory subunit 6 isoform 1 [K21290]
* Arrb1 (109689): beta-arrestin-1 isoform A [K04439]
* Braf (109880): serine/threonine-protein kinase B-raf [K04365; EC 2.7.11.1]
* Rap1a (109905): ras-related protein Rap-1A [K04353]
* Raf1 (110157): RAF proto-oncogene serine/threonine-protein kinase isoform 1 [K04366; EC 2.7.11.1]
* Grk2 (110355): beta-adrenergic receptor kinase 1 isoform 1 [K00910; EC 2.7.11.15]
* Adcy6 (11512): adenylate cyclase type 6 isoform 2 [K08046; EC 4.6.1.1]
* Adcy7 (11513): adenylate cyclase type 7 [K08047; EC 4.6.1.1]
* Adcy8 (11514): adenylate cyclase type 8 isoform 1 [K08048; EC 4.6.1.1]
* Adcy9 (11515): adenylate cyclase type 9 isoform 1 [K08049; EC 4.6.1.1]
* Akt1 (11651): RAC-alpha serine/threonine-protein kinase isoform 1 [K04456; EC 2.7.11.1]
* Akt2 (11652): RAC-beta serine/threonine-protein kinase [K04456; EC 2.7.11.1]
* Rhoa (11848): transforming protein RhoA precursor [K04513]
* Bad (12015): bcl2-associated agonist of cell death isoform 1 [K02158]
* Cxcr5 (12145): C-X-C chemokine receptor type 5 [K04190]
* Ccr6 (12458): C-C chemokine receptor type 6 isoform A [K04181]
* Cdc42 (12540): cell division control protein 42 homolog isoform 2 [K04393]
* Chuk (12675): inhibitor of nuclear factor kappa-B kinase subunit alpha isoform 2 [K04467; EC 2.7.11.10]
* Cxcr2 (12765): C-X-C chemokine receptor type 2 [K05050]
* Cxcr3 (12766): C-X-C chemokine receptor type 3 [K04188]
* Cxcr4 (12767): C-X-C chemokine receptor type 4 isoform 2 [K04189]
* Ccr1 (12768): C-C chemokine receptor type 1 [K04176]
* Ccr9 (12769): C-C chemokine receptor type 9 [K04184]
* Ccr1l1 (12770): C-C chemokine receptor 1-like protein 1 [K04176]
* Ccr3 (12771): probable C-C chemokine receptor type 3 [K04178]
* Ccr2 (12772): C-C chemokine receptor type 2 [K04177]
* Ccr4 (12773): C-C chemokine receptor type 4 [K04179]
* Ccr5 (12774): C-C chemokine receptor type 5 [K04180]
* Ccr7 (12775): C-C chemokine receptor type 7 isoform a precursor [K04182]
* Ccr8 (12776): C-C chemokine receptor type 8 [K04183]
* Ccr10 (12777): C-C chemokine receptor type 10 [K04185]
* Bcar1 (12927): breast cancer anti-estrogen resistance protein 1 isoform B [K05726]
* Crk (12928): adapter molecule crk isoform 2 [K04438]
* Crkl (12929): crk-like protein isoform 1 [K04438]
* Cx3cr1 (13051): CX3C chemokine receptor 1 [K04192]
* Elmo1 (140580): engulfment and cell motility protein 1 isoform 3 [K12366]
* Ptk2 (14083): focal adhesion kinase 1 isoform 1 [K05725; EC 2.7.10.2]
* Fgr (14191): tyrosine-protein kinase Fgr [K08891; EC 2.7.10.2]
* Gnai1 (14677): guanine nucleotide-binding protein G(i) subunit alpha-1 [K04630]
* Gnai2 (14678): guanine nucleotide-binding protein G(i) subunit alpha-2 [K04630]
* Gnai3 (14679): guanine nucleotide-binding protein G(i) subunit alpha-3 [K04630]
* Gnaq (14682): guanine nucleotide-binding protein G(q) subunit alpha [K04634]
* Gnb1 (14688): guanine nucleotide-binding protein G(I)/G(S)/G(T) subunit beta-1 [K04536]
* Gnb2 (14693): guanine nucleotide-binding protein G(I)/G(S)/G(T) subunit beta-2 [K04537]
* Gnb3 (14695): guanine nucleotide-binding protein G(I)/G(S)/G(T) subunit beta-3 [K07825]
* Gnb4 (14696): guanine nucleotide-binding protein subunit beta-4 isoform 1 [K04538]
* Gnb5 (14697): guanine nucleotide-binding protein subunit beta-5 isoform 1 [K04539]
* Gngt1 (14699): guanine nucleotide-binding protein G(T) subunit gamma-T1 [K04548]
* Gng10 (14700): guanine nucleotide-binding protein G(I)/G(S)/G(O) subunit gamma-10 [K04545]
* Gng12 (14701): guanine nucleotide-binding protein G(I)/G(S)/G(O) subunit gamma-12 [K04347]
* Gng2 (14702): guanine nucleotide-binding protein G(I)/G(S)/G(O) subunit gamma-2 [K07826]
* Gng3 (14704): guanine nucleotide-binding protein G(I)/G(S)/G(O) subunit gamma-3 [K04540]
* Gng4 (14706): guanine nucleotide-binding protein G(I)/G(S)/G(O) subunit gamma-4 precursor [K04541]
* Gng5 (14707): guanine nucleotide-binding protein G(I)/G(S)/G(O) subunit gamma-5 [K04542]
* Gng7 (14708): guanine nucleotide-binding protein G(I)/G(S)/G(O) subunit gamma-7 [K04543]
* Gng8 (14709): guanine nucleotide-binding protein G(I)/G(S)/G(O) subunit gamma-8 [K04544]
* Gngt2 (14710): guanine nucleotide-binding protein G(I)/G(S)/G(O) subunit gamma-T2 [K04549]
* Grk4 (14772): G protein-coupled receptor kinase 4 isoform 1 [K08291; EC 2.7.11.16]
* Grk5 (14773): G protein-coupled receptor kinase 5 [K08291; EC 2.7.11.16]
* Grb2 (14784): growth factor receptor-bound protein 2 [K04364]
* Cxcl1 (14825): growth-regulated alpha protein precursor [K05505]
* Hck (15162): tyrosine-protein kinase HCK isoform p59Hck [K08893; EC 2.7.10.2]
* Hras (15461): GTPase HRas isoform 1 [K02833]
* Cxcl10 (15945): C-X-C motif chemokine 10 precursor [K12671]
* Ikbkb (16150): inhibitor of nuclear factor kappa-B kinase subunit beta isoform 1 [K07209; EC 2.7.11.10]
* Ikbkg (16151): NF-kappa-B essential modulator isoform 1 [K07210]
* Itk (16428): tyrosine-protein kinase ITK/TSK isoform 1 [K07363; EC 2.7.10.2]
* Jak2 (16452): tyrosine-protein kinase JAK2 [K04447; EC 2.7.10.2]
* Jak3 (16453): tyrosine-protein kinase JAK3 [K11218; EC 2.7.10.2]
* Kras (16653): GTPase KRas isoform 2 [K07827]
* Xcl1 (16963): lymphotactin precursor [K05507]
* Rac3 (170758): ras-related C3 botulinum toxin substrate 3 [K07861]
* Lyn (17096): tyrosine-protein kinase Lyn isoform A [K05854; EC 2.7.10.2]
* Cxcl9 (17329): C-X-C motif chemokine 9 precursor [K05416]
* Ncf1 (17969): neutrophil cytosol factor 1 isoform b [K08011]
* Nfkb1 (18033): nuclear factor NF-kappa-B p105 subunit isoform 1 [K02580]
* Nfkbia (18035): NF-kappa-B inhibitor alpha [K04734]
* Nfkbib (18036): NF-kappa-B inhibitor beta [K02581]
* Nras (18176): GTPase NRas [K07828]
* Pak1 (18479): serine/threonine-protein kinase PAK 1 isoform 2 [K04409; EC 2.7.11.1]
* Pik3ca (18706): phosphatidylinositol 4,5-bisphosphate 3-kinase catalytic subunit alpha isoform [K00922; EC 2.7.1.153]
* Pik3cd (18707): phosphatidylinositol 4,5-bisphosphate 3-kinase catalytic subunit delta isoform isoform a [K00922; EC 2.7.1.153]
* Pik3r1 (18708): phosphatidylinositol 3-kinase regulatory subunit alpha isoform 2 [K02649]
* Pik3r2 (18709): phosphatidylinositol 3-kinase regulatory subunit beta isoform 1 [K02649]
* Pik3r3 (18710): phosphatidylinositol 3-kinase regulatory subunit gamma isoform 1 [K02649]
* Prkaca (18747): cAMP-dependent protein kinase catalytic subunit alpha isoform 1 [K04345; EC 2.7.11.11]
* Prkacb (18749): cAMP-dependent protein kinase catalytic subunit beta isoform 1 [K04345; EC 2.7.11.11]
* Prkcb (18751): protein kinase C beta type isoform 2 [K19662; EC 2.7.11.13]
* Prkcd (18753): protein kinase C delta type isoform 2 [K06068; EC 2.7.11.13]
* Prkcz (18762): protein kinase C zeta type isoform a [K18952; EC 2.7.11.13]
* Plcb1 (18795): 1-phosphatidylinositol 4,5-bisphosphate phosphodiesterase beta-1 isoform 1 [K05858; EC 3.1.4.11]
* Plcb2 (18796): 1-phosphatidylinositol 4,5-bisphosphate phosphodiesterase beta-2 isoform a [K05858; EC 3.1.4.11]
* Plcb3 (18797): 1-phosphatidylinositol 4,5-bisphosphate phosphodiesterase beta-3 isoform a [K05858; EC 3.1.4.11]
* Plcb4 (18798): 1-phosphatidylinositol 4,5-bisphosphate phosphodiesterase beta-4 isoform a [K05858; EC 3.1.4.11]
* Plcg1 (18803): 1-phosphatidylinositol 4,5-bisphosphate phosphodiesterase gamma-1 [K01116; EC 3.1.4.11]
* Ccl21a (18829): C-C motif chemokine 21a precursor [K16062]
* Ptk2b (19229): protein-tyrosine kinase 2-beta isoform 1 [K05871; EC 2.7.10.2]
* Pxn (19303): paxillin isoform 3 [K05760]
* Rac1 (19353): ras-related C3 botulinum toxin substrate 1 isoform 2 [K04392]
* Rac2 (19354): ras-related C3 botulinum toxin substrate 2 [K07860]
* Rasgrp2 (19395): RAS guanyl-releasing protein 2 isoform 1 [K12361]
* Rela (19697): transcription factor p65 isoform 1 [K04735]
* Rock1 (19877): rho-associated protein kinase 1 [K04514; EC 2.7.11.39]
* Rock2 (19878): rho-associated protein kinase 2 [K17388; EC 2.7.11.39]
* Ccl1 (20290): C-C motif chemokine 1 precursor [K05514]
* Ccl11 (20292): eotaxin precursor [K16597]
* Ccl12 (20293): C-C motif chemokine 12 precursor [K14624]
* Ccl17 (20295): C-C motif chemokine 17 precursor [K21083]
* Ccl2 (20296): C-C motif chemokine 2 precursor [K14624]
* Ccl20 (20297): C-C motif chemokine 20 isoform 1 precursor [K14625]
* Ccl22 (20299): C-C motif chemokine 22 precursor [K21095]
* Ccl25 (20300): C-C motif chemokine 25 precursor [K13072]
* Ccl27a (20301): C-C motif chemokine 27 isoform 1 [K16598]
* Ccl3 (20302): C-C motif chemokine 3 precursor [K05408]
* Ccl4 (20303): C-C motif chemokine 4 precursor [K12964]
* Ccl5 (20304): C-C motif chemokine 5 precursor [K12499]
* Ccl6 (20305): C-C motif chemokine 6 precursor [K05510]
* Ccl7 (20306): C-C motif chemokine 7 precursor [K05509]
* Ccl8 (20307): C-C motif chemokine 8 precursor [K16596]
* Ccl9 (20308): C-C motif chemokine 9 precursor [K22671]
* Cxcl15 (20309): C-X-C motif chemokine 15 precursor [K10034]
* Cxcl2 (20310): C-X-C motif chemokine 2 precursor [K05505]
* Cxcl5 (20311): C-X-C motif chemokine 5 precursor [K05506]
* Cx3cl1 (20312): fractalkine precursor [K05508]
* Cxcl12 (20315): stromal cell-derived factor 1 isoform beta precursor [K10031]
* Shc1 (20416): SHC-transforming protein 1 isoform a [K06279]
* Shc3 (20418): SHC-transforming protein 3 [K17448]
* Sos1 (20662): son of sevenless homolog 1 [K03099]
* Sos2 (20663): son of sevenless homolog 2 [K03099]
* Src (20779): proto-oncogene tyrosine-protein kinase Src isoform 2 [K05704; EC 2.7.10.2]
* Stat1 (20846): signal transducer and activator of transcription 1 isoform 1 [K11220]
* Stat2 (20847): signal transducer and activator of transcription 2 [K11221]
* Stat3 (20848): signal transducer and activator of transcription 3 isoform 1 [K04692]
* Stat5b (20851): signal transducer and activator of transcription 5B [K11224]
* Adcy2 (210044): adenylate cyclase type 2 [K08042; EC 4.6.1.1]
* Rap1b (215449): ras-related protein Rap-1b [K07836]
* Shc2 (216148): SHC-transforming protein 2 [K17447]
* Arrb2 (216869): beta-arrestin-2 isoform b [K04439]
* Tiam1 (21844): rho guanine nucleotide exchange factor TIAM1 isoform 1 [K05731]
* Vav1 (22324): proto-oncogene vav isoform 1 [K05730]
* Vav2 (22325): guanine nucleotide exchange factor VAV2 [K05730]
* Was (22376): actin nucleation-promoting factor WAS [K05747]
* Adcy5 (224129): adenylate cyclase type 5 isoform 1 [K08045; EC 4.6.1.1]
* Cxcr1 (227288): C-X-C chemokine receptor type 1 [K04175]
* Plcg2 (234779): 1-phosphatidylinositol 4,5-bisphosphate phosphodiesterase gamma-2 [K05859; EC 3.1.4.11]
* Akt3 (23797): RAC-gamma serine/threonine-protein kinase [K04456; EC 2.7.11.1]
* Xcr1 (23832): chemokine XC receptor 1 [K04193]
* Grk1 (24013): rhodopsin kinase GRK1 [K00909; EC 2.7.11.14]
* Ccl19 (24047): C-C motif chemokine 19 precursor [K05512]
* Grk6 (26385): G protein-coupled receptor kinase 6 isoform c [K08291; EC 2.7.11.16]
* Map2k1 (26395): dual specificity mitogen-activated protein kinase kinase 1 isoform 1 [K04368; EC 2.7.12.2]
* Mapk1 (26413): mitogen-activated protein kinase 1 [K04371; EC 2.7.11.24]
* Mapk3 (26417): mitogen-activated protein kinase 3 [K04371; EC 2.7.11.24]
* Shc4 (271849): SHC-transforming protein 4 [K17449]
* Prex1 (277360): phosphatidylinositol 3,4,5-trisphosphate-dependent Rac exchanger 1 protein [K12365]
* Pik3cg (30955): phosphatidylinositol 4,5-bisphosphate 3-kinase catalytic subunit gamma isoform [K00922, K21289; EC 2.7.1.153, 2.7.1.153]
* Grk3 (320129): beta-adrenergic receptor kinase 2 isoform 1 [K00910; EC 2.7.11.15]
* Pik3r5 (320207): phosphoinositide 3-kinase regulatory subunit 5 [K02649, K21290]
* Cxcl3 (330122): C-X-C motif chemokine 3 precursor [K05505]
* Adcy1 (432530): adenylate cyclase type 1 [K08041; EC 4.6.1.1]
* Ccl26 (541307): C-C motif chemokine 26 precursor [K21096]
* Cxcl13 (55985): C-X-C motif chemokine 13 precursor [K10032]
* Cxcl11 (56066): chemokine (C-X-C motif) ligand 11 [K12672]
* Ccl24 (56221): C-C motif chemokine 24 precursor [K21097]
* Foxo3 (56484): forkhead box protein O3 [K09408]
* Gsk3b (56637): glycogen synthase kinase-3 beta isoform 1 [K03083; EC 2.7.11.26]
* Pf4 (56744): platelet factor 4 precursor [K05407]
* Ccl28 (56838): C-C motif chemokine 28 precursor [K05513]
* Vav3 (57257): guanine nucleotide exchange factor VAV3 isoform 1 [K05730]
* Cxcl14 (57266): C-X-C motif chemokine 14 precursor [K10033]
* Ppbp (57349): platelet basic protein precursor [K10029]
* Gsk3a (606496): glycogen synthase kinase-3 alpha [K08822; EC 2.7.11.26]
* Gm21953 (621580): C-C motif chemokine 27-like [K16598]
* Gng13 (64337): guanine nucleotide-binding protein G(I)/G(S)/G(O) subunit gamma-13 [K04547]
* Gng11 (66066): guanine nucleotide-binding protein G(I)/G(S)/G(O) subunit gamma-11 [K04546]
* Cxcl16 (66102): C-X-C motif chemokine 16 precursor [K10035]
* 4930544G11Rik (67653): ras homolog gene family, member A-like [K04513]
* Pik3cb (74769): phosphatidylinositol 4,5-bisphosphate 3-kinase catalytic subunit beta isoform [K00922; EC 2.7.1.153]
* Cxcr6 (80901): C-X-C chemokine receptor type 6 [K04191]
* Pard3 (93742): partitioning defective 3 homolog isoform 2 [K04237]
* Dock2 (94176): dedicator of cytokinesis protein 2 [K12367]

Compounds on the reference map, across all species
Calcium cation; Diacylglycerol; 3',5'-Cyclic AMP; D-myo-Inositol 1,4,5-trisphosphate; Phosphatidylinositol-3,4,5-trisphosphate

Related pathways
* MAPK signaling pathway; Cytokine-cytokine receptor interaction; Ubiquitin mediated proteolysis; JAK-STAT signaling pathway; Leukocyte transendothelial migration; Regulation of actin cytoskeleton

References
* Wong MM and Fish EN. Chemokines: attractive mediators of the immune response. Semin Immunol 15:5-14 (2003) doi:10.1016/S1044-5323(02)00123-9
* Curnock AP et al. Chemokine signalling: pivoting around multiple phosphoinositide 3-kinases. Immunology 105:125-36 (2002) doi:10.1046/j.1365-2567.2002.01345.x
* Olson TS and Ley K. Chemokines and chemokine receptors in leukocyte trafficking. Am J Physiol Regul Integr Comp Physiol 283:R7-28 (2002) doi:10.1152/ajpregu.00738.2001
* Busillo JM and Benovic JL. Regulation of CXCR4 signaling. Biochim Biophys Acta 1768:952-63 (2007) doi:10.1016/j.bbamem.2006.11.002
* Mellado M et al. Chemokine signaling and functional responses: the role of receptor dimerization and TK pathway activation. Annu Rev Immunol 19:397-421 (2001) doi:10.1146/annurev.immunol.19.1.397
* Knall C et al. Interleukin-8 regulation of the Ras/Raf/mitogen-activated protein kinase pathway in human neutrophils. J Biol Chem 271:2832-8 (1996) PMID:8576262
* Patrussi L et al. p52Shc is required for CXCR4-dependent signaling and chemotaxis in T cells. Blood 110:1730-8 (2007) doi:10.1182/blood-2007-01-068411
* Sai J et al. Parallel phosphatidylinositol 3-kinase (PI3K)-dependent and Src-dependent pathways lead to CXCL8-mediated Rac2 activation and chemotaxis. J Biol Chem 283:26538-47 (2008) doi:10.1074/jbc.M805611200
* Hauck CR et al. Focal adhesion kinase functions as a receptor-proximal signaling component required for directed cell migration. Immunol Res 21:293-303 (2000) doi:10.1385/IR:21:2-3:293
* Chandrasekar B et al. CXCL16 signals via Gi, phosphatidylinositol 3-kinase, Akt, I kappa B kinase, and nuclear factor-kappa B and induces cell-cell adhesion and aortic smooth muscle cell proliferation. J Biol Chem 279:3188-96 (2004) doi:10.1074/jbc.M311660200
* Smith L et al. T-lymphocyte navigation and migration: beyond the PI3K paradigm. Biochem Soc Trans 35:193-8 (2007) doi:10.1042/BST0350193
* Huttenrauch F et al. G protein-coupled receptor kinases promote phosphorylation and beta-arrestin-mediated internalization of CCR5 homo- and hetero-oligomers. J Biol Chem 280:37503-15 (2005) doi:10.1074/jbc.M500535200
* Thelen M and Stein JV. How chemokines invite leukocytes to dance. Nat Immunol 9:953-9 (2008) doi:10.1038/ni.f.207
* Ward SG and Marelli-Berg FM. Mechanisms of chemokine and antigen-dependent T-lymphocyte navigation. Biochem J 418:13-27 (2009) doi:10.1042/BJ20081969
* Schwartzberg PL et al. TEC-family kinases: regulators of T-helper-cell differentiation. Nat Rev Immunol 5:284-95 (2005) doi:10.1038/nri1591
* Berg LJ et al. Tec family kinases in T lymphocyte development and function. Annu Rev Immunol 23:549-600 (2005) doi:10.1146/annurev.immunol.22.012703.104743
* Ticchioni M et al. Homeostatic chemokines increase survival of B-chronic lymphocytic leukemia cells through inactivation of transcription factor FOXO3a. Oncogene 26:7081-91 (2007) doi:10.1038/sj.onc.1210519
* Korchak HM et al. Selective role for beta-protein kinase C in signaling for O-2 generation but not degranulation or adherence in differentiated HL60 cells. J Biol Chem 273:27292-9 (1998) PMID:9765254
* Johnson Z et al. Chemokine inhibition--why, when, where, which and how? Biochem Soc Trans 32:366-77 (2004) doi:10.1042/bst0320366
* Zhelev DV and Alteraifi A. Signaling in the motility responses of the human neutrophil. Ann Biomed Eng 30:356-70 (2002) doi:10.1114/1.1477446
* Bach TL et al. Phospholipase cbeta is critical for T cell chemotaxis. J Immunol 179:2223-7 (2007) doi:10.4049/jimmunol.179.4.2223
* Hornstein I et al. Vav proteins, masters of the world of cytoskeleton organization. Cell Signal 16:1-11 (2004) doi:10.1016/S0898-6568(03)00110-4
